Prodigiosin biosynthesis in Chlorella ohadii
Subsystem of Chlorella Ohadii GEM (fayazsoleymani/c_ohadii_GEM), a genome-scale metabolic model of Chlorella ohadii. It holds 3 reactions and 12 genes.

1. R11671 (dRXN_R11671_MITOCHONDRION)
   acetyl-CoA + malonyl-CoA → Dodecanoyl-[acyl-carrier protein]  (mitochondrion)
   Genes: (KAI7841105.1 and KAI7843773.1) or KAI7836863.1 or KAI7835503.1 or KAI7839353.1 or KAI7840079.1 or KAI7840656.1 or KAI7842249.1 or KAI7843055.1

2. R11671_cytoplasm (dRXN_R11671_CYTOPLASM)
   Dodecanoyl-[acyl-carrier protein] → acetyl-CoA + malonyl-CoA  (cytoplasm)
   Genes: KAI7846366.1 or KAI7837636.1 or KAI7843551.1

3. R11671_cytoplasm (R11671)
   acetyl-CoA + malonyl-CoA → Dodecanoyl-[acyl-carrier protein]  (cytoplasm)
   Genes: (KAI7841105.1 and KAI7843773.1) or KAI7846366.1 or KAI7836863.1 or KAI7835503.1 or KAI7837636.1 or KAI7839353.1 or KAI7840079.1 or KAI7840656.1 or KAI7842249.1 or KAI7843055.1 or KAI7843551.1 Closed in the default model.

Genes: KAI7841105.1, KAI7843773.1, KAI7836863.1, KAI7835503.1, KAI7839353.1, KAI7840079.1, KAI7840656.1, KAI7842249.1, KAI7843055.1, KAI7846366.1, KAI7837636.1, KAI7843551.1